Pathway: Porphyrin metabolism - Guyparkeria sp. TX1
KEGG pathway guy00860
Organism: Guyparkeria sp. TX1
The steps and any description are KEGG's general ones. This genome's genes are matched to them by orthology.
Only part of this genome's gene assignments is listed here.
Class: Metabolism > Metabolism of cofactors and vitamins

[Reactions]
L-Glutamate => L-Glutamyl-tRNA(Glu). tRNA(Glu) + L-Glutamate + ATP <=> L-Glutamyl-tRNA(Glu) + Diphosphate + AMP (R05578, EC 6.1.1.17). Catalysed by glutamyl-tRNA synthetase: gltX (VWP12_09575).
L-Glutamyl-tRNA(Glu) => (S)-4-Amino-5-oxopentanoate. L-Glutamyl-tRNA(Glu) + NADPH + H+ <=> (S)-4-Amino-5-oxopentanoate + tRNA(Glu) + NADP+ (R04109, EC 1.2.1.70). Catalysed by glutamyl-tRNA reductase: hemA (VWP12_08755).
